DTDP-L-rhamnose biosynthesis in Nonlabens agnitus

Class: Carbohydrate biosynthesis. Proteins placed by automatic annotation (unreviewed entries).

Member: dTDP-4-dehydrorhamnose 3,5-epimerase (EC 5.1.3.13). Genes: BST86_07370 (A0A2S9WTZ4)
  dTDP-4-dehydro-6-deoxy-alpha-D-glucose = dTDP-4-dehydro-beta-L-rhamnose [RHEA:16969]
Member: dTDP-4-dehydrorhamnose reductase (EC 1.1.1.133). Genes: BST86_12075 (A0A2S9WWL9)
  dTDP-beta-L-rhamnose + NADP(+) = dTDP-4-dehydro-beta-L-rhamnose + NADPH + H(+) [RHEA:21796]
Other members. Genes: BST86_07070 (A0A2S9WTU3)
